Organism: Cupriavidus phytorum. Proteins placed by automatic annotation (unreviewed entries).

Sub-pathway: L-homocysteine from S-adenosyl-L-homocysteine
Step 1 of 1: adenosylhomocysteinase (EC 3.13.2.1). Genes: ahcY (C7416_11765, A0A2W7NM93)
  S-adenosyl-L-homocysteine + H2O = L-homocysteine + adenosine [RHEA:21708]

Pathway: L-homocysteine biosynthesis (amino-acid biosynthesis) in Cupriavidus phytorum.
